Protoporphyrin-IX biosynthesis in Solitalea koreensis

Class: Porphyrin-containing compound metabolism. Proteins placed by automatic annotation (unreviewed entries).

Sub-pathway: 5-aminolevulinate from L-glutamyl-tRNA(Glu)
Step 1 of 2: glutamyl-tRNA reductase (EC 1.2.1.70). Genes: hemA (SAMN06265350_10144, A0A521AC28)
  (S)-4-amino-5-oxopentanoate + tRNA(Glu) + NADP(+) = L-glutamyl-tRNA(Glu) + NADPH + H(+) [RHEA:12344]
Step 2 of 2: glutamate-1-semialdehyde 2,1-aminomutase (EC 5.4.3.8). Genes: hemL (SAMN06265350_10141, A0A521ABT5)
  (S)-4-amino-5-oxopentanoate = 5-aminolevulinate [RHEA:14265]

Sub-pathway: coproporphyrinogen-III from 5-aminolevulinate
Step 1 of 4: porphobilinogen synthase (EC 4.2.1.24). Genes: SAMN06265350_10142 (A0A521ABV4)
  2 5-aminolevulinate = porphobilinogen + 2 H2O + H(+) [RHEA:24064]
Step 4 of 4: uroporphyrinogen decarboxylase (EC 4.1.1.37). Genes: hemE (SAMN06265350_10138, A0A521ABG5)
  uroporphyrinogen III + 4 H(+) = coproporphyrinogen III + 4 CO2 [RHEA:19865]
